Organism: Deinococcus detaillensis. Proteins placed by automatic annotation (unreviewed entries).

Member: D-alanine--D-alanine ligase (EC 6.3.2.4). Genes: ddl (FNU79_08660, A0A553V064)
  2 D-alanine + ATP = D-alanyl-D-alanine + ADP + phosphate + H(+) [RHEA:11224]
Member: UDP-N-acetylmuramate dehydrogenase (EC 1.3.1.98). Genes: murB (FNU79_04340, A0A553V3Q5)
  UDP-N-acetyl-alpha-D-muramate + NADP(+) = UDP-N-acetyl-3-O-(1-carboxyvinyl)-alpha-D-glucosamine + NADPH + H(+) [RHEA:12248]
Member: glutamate racemase (EC 5.1.1.3). Genes: murI (FNU79_06040, A0A553V3E0)
  L-glutamate = D-glutamate [RHEA:12813]
Member: UDP-N-acetylmuramoyl-L-alanine--D-glutamate ligase (EC 6.3.2.9). Genes: murD (FNU79_04360, A0A553V4J6)
  UDP-N-acetyl-alpha-D-muramoyl-L-alanine + D-glutamate + ATP = UDP-N-acetyl-alpha-D-muramoyl-L-alanyl-D-glutamate + ADP + phosphate + H(+) [RHEA:16429]
Member: UDP-N-acetylglucosamine 1-carboxyvinyltransferase (EC 2.5.1.7). Genes: murA (FNU79_06785, A0A553V224)
  phosphoenolpyruvate + UDP-N-acetyl-alpha-D-glucosamine = UDP-N-acetyl-3-O-(1-carboxyvinyl)-alpha-D-glucosamine + phosphate [RHEA:18681]
Member: UDP-N-acetylmuramate--L-alanine ligase (EC 6.3.2.8). Genes: murC (FNU79_04345, A0A553V4E7)
  UDP-N-acetyl-alpha-D-muramate + L-alanine + ATP = UDP-N-acetyl-alpha-D-muramoyl-L-alanine + ADP + phosphate + H(+) [RHEA:23372]
Member: UDP-N-acetylmuramoyl-tripeptide--D-alanyl-D-alanine ligase (EC 6.3.2.10). Genes: murF (FNU79_05465, A0A553V4E6)
  D-alanyl-D-alanine + UDP-N-acetyl-alpha-D-muramoyl-L-alanyl-gamma-D-glutamyl-meso-2,6-diaminopimelate + ATP = UDP-N-acetyl-alpha-D-muramoyl-L-alanyl-gamma-D-glutamyl-meso-2,6-diaminopimeloyl-D-alanyl-D-alanine + ADP + phosphate + H(+) [RHEA:28374]
Member: phospho-N-acetylmuramoyl-pentapeptide-transferase (EC 2.7.8.13). Genes: mraY (FNU79_05455, A0A553V4A7)
  UDP-N-acetyl-alpha-D-muramoyl-L-alanyl-gamma-D-glutamyl-meso-2,6-diaminopimeloyl-D-alanyl-D-alanine + di-trans,octa-cis-undecaprenyl phosphate = di-trans,octa-cis-undecaprenyl diphospho-N-acetyl-alpha-D-muramoyl-L-alanyl-D-glutamyl-meso-2,6-diaminopimeloyl-D-alanyl-D-alanine + UMP [RHEA:28386]
Member: undecaprenyldiphospho-muramoylpentapeptide beta-N-acetylglucosaminyltransferase (EC 2.4.1.227). Genes: murG (FNU79_04350, A0A553V3U2)
  di-trans,octa-cis-undecaprenyl diphospho-N-acetyl-alpha-D-muramoyl-L-alanyl-D-glutamyl-meso-2,6-diaminopimeloyl-D-alanyl-D-alanine + UDP-N-acetyl-alpha-D-glucosamine = di-trans,octa-cis-undecaprenyl diphospho-[N-acetyl-alpha-D-glucosaminyl-(1->4)]-N-acetyl-alpha-D-muramoyl-L-alanyl-D-glutamyl-meso-2,6-diaminopimeloyl-D-alanyl-D-alanine + UDP + H(+) [RHEA:31227]
Other members. Genes: murE (FNU79_01170, A0A553V5Z6)

Pathway: peptidoglycan biosynthesis (cell wall biogenesis) in Deinococcus detaillensis.
